Organism: Dactylococcopsis salina PCC 8305. Proteins placed by automatic annotation (unreviewed entries).

Member: cytochrome-c oxidase (EC 7.1.1.9). Genes: Dacsa_0126 (K9YPT3)
  4 Fe(II)-[cytochrome c] + O2 + 8 H(+)(in) = 4 Fe(III)-[cytochrome c] + 2 H2O + 4 H(+)(out) [RHEA:11436]

Pathway: oxidative phosphorylation (energy metabolism) in Dactylococcopsis salina PCC 8305.
